Organism: Homo sapiens
Evidence: text mining, prediction, high-throughput screens or automatic expansion of pathway diagrams; not curated as such by hand

Text-mined or predicted regulation:
- Transcription factors without a cited paper, each regulates transcription of [this gene product]: CEBPA [PAZAR, DoRothEA confidence D]; HNF4A [ARACNe-GTEx, PAZAR, DoRothEA confidence D]; NFKB1, POU2F1 [RegNetwork, TRED, DoRothEA confidence D]

Target: UGT2B17
Identifier: O75795
Protein name: UDP-glucuronosyltransferase 2B17